Murein Biosynthesis in Cesiribacter andamanensis AMV16
Subsystem of EMBL GEMs Cesiribacter andamanensis AMV16, a genome-scale metabolic model of Cesiribacter andamanensis AMV16. It holds 9 reactions and 5 genes.
The model file names no subsystems; reactions are grouped by the subsystem or pathway that their identifiers have in BiGG, VMH, KEGG or MetaCyc, so a group may be only a fragment of its pathway.

1. Murein D,D-carboxypeptidase (murein5p3p) (periplasm), EC 3.4.16.4
   H2O + Two linked disacharide pentapeptide and tripeptide murein units (uncrosslinked, middle of chain) -> D-Alanine + Two linked disacharide tetrapeptide and tripeptide murein units (uncrosslinked, middle of chain)  (periplasm)

2. Murein polymerizing transglycosylase
   2 Undecaprenyl-diphospho-N-acetylmuramoyl-(N-acetylglucosamine)-L-ala-D-glu-meso-2,6-diaminopimeloyl-D-ala-D-ala [cytosol] -> 2 H+ [cytosol] + 2 Undecaprenyl diphosphate [cytosol] + Two linked disacharide pentapeptide murein units (uncrosslinked, middle of chain) [periplasm]
   Genes: WP_009194344.1 or WP_009194706.1 or WP_009196034.1 or WP_009197149.1

3. Murein crosslinking transpeptidase 1A:(A2pm->D-ala) (periplasm)
   Two linked disacharide pentapeptide murein units (uncrosslinked, middle of chain) -> D-Alanine + Two disacharide linked murein units, pentapeptide crosslinked tetrapeptide (A2pm->D-ala) (middle of chain)  (periplasm)
   Genes: WP_009195265.1 or WP_009197149.1

4. Murein D,D-carboxypeptidase (murein5px4p) (periplasm), EC 3.4.16.4
   H2O + Two disacharide linked murein units, pentapeptide crosslinked tetrapeptide (A2pm->D-ala) (middle of chain) -> D-Alanine + Two disacharide linked murein units, tetrapeptide corsslinked tetrapeptide (A2pm->D-ala) (middle of chain)  (periplasm)

5. Murein crosslinking transpeptidase 1B:(A2pm->A2pm) (periplasm)
   Two linked disacharide pentapeptide murein units (uncrosslinked, middle of chain) -> D-Alanyl-D-alanine + Two disacharide linked murein units, pentapeptide corsslinked tripeptide (A2pm->A2pm) (middle of chain)  (periplasm)
   Genes: WP_009195265.1 or WP_009197149.1

6. Murein L,D-carboxypeptidase (murein5px3p) (periplasm), EC 3.4.17.13
   H2O + Two disacharide linked murein units, pentapeptide corsslinked tripeptide (A2pm->A2pm) (middle of chain) -> D-Alanyl-D-alanine + Two disacharide linked murein units, tripeptide crosslinked tripeptide (A2pm->A2pm) (middle of chain)  (periplasm)

7. Murein polymerizing transglycosylase 2 (three linked units)
   Undecaprenyl-diphospho-N-acetylmuramoyl-(N-acetylglucosamine)-L-ala-D-glu-meso-2,6-diaminopimeloyl-D-ala-D-ala [cytosol] + Two linked disacharide pentapeptide murein units (uncrosslinked, middle of chain) [periplasm] -> H+ [cytosol] + Undecaprenyl diphosphate [cytosol] + Three linked disacharide pentapeptide murein units (uncrosslinked, middle of chain) [periplasm]
   Genes: WP_009194344.1 or WP_009197149.1

8. Murein crosslinking transpeptidase 1A:(A2pm->D-ala) (periplasm)
   Three linked disacharide pentapeptide murein units (uncrosslinked, middle of chain) -> 2 D-Alanine + Three disacharide linked murein units (pentapeptide crosslinked tetrapeptide (A2pm->D-ala) tetrapeptide corsslinked tetrapeptide (A2pm->D-ala)) (middle of chain)  (periplasm)
   Genes: WP_009195265.1 or WP_009197149.1

9. Murein D,D-carboxypeptidase (murein5px4px4p) (periplasm), EC 3.4.16.4
   H2O + Three disacharide linked murein units (pentapeptide crosslinked tetrapeptide (A2pm->D-ala) tetrapeptide corsslinked tetrapeptide (A2pm->D-ala)) (middle of chain) -> D-Alanine + Three disacharide linked murein units (tetrapeptide crosslinked tetrapeptide (A2pm->D-ala) & tetrapeptide corsslinked tetrapeptide (A2pm->D-ala)) (middle of chain)  (periplasm)

Genes: WP_009195265.1, WP_009197149.1, WP_009194344.1, WP_009194706.1, WP_009196034.1